Organism: Tindallia californiensis. Proteins placed by automatic annotation (unreviewed entries).

Sub-pathway: succinate from succinyl-CoA (ligase route)
Step 1 of 1: succinate--CoA ligase (ADP-forming) (EC 6.2.1.5); succinate--CoA ligase (GDP-forming) (EC 6.2.1.4). Genes: sucC (SAMN05192546_10683, A0A1H3P9L2), sucD (SAMN05192546_10682, A0A1H3P9M8)
  succinate + ATP + CoA = succinyl-CoA + ADP + phosphate [RHEA:17661]
  GTP + succinate + CoA = succinyl-CoA + GDP + phosphate [RHEA:22120]

Not placed at a step:
Other members. Genes: SAMN05192546_108148 (A0A1H3QAG2)

Pathway: tricarboxylic acid cycle (carbohydrate metabolism) in Tindallia californiensis.
